# Predicted complex AKAP10-OVGP1
Organism: Homo sapiens
Complex Portal accession: CPX-17486

Components:
- AKAP10 (A-kinase anchor protein 10, mitochondrial, UniProt O43572)
- OVGP1 (Oviduct-specific glycoprotein, UniProt Q12889)

hu.MAP: huMAP3_00286.1
Evidence: machine learning method evidence used in automatic assertion (ECO:0008004)